Organism: Schrenkiella parvula
Source: MapMan bin assignment (PLAZA 5.0)

U1 small nuclear ribonucleoprotein particle (14):
Sp3g17850, Sp2g04470, Sp6g13580, Sp1g40810, Sp6g26780, Sp2g29940, Sp4g29510, Sp6g03160, Sp5g11550, Sp2g11250, Sp3g17700, Sp2g08790, Sp1g33780, Sp1g02900

Small nuclear ribonucleoprotein particle (24):
Sp1g23860, Sp6g36730, Sp4g14930, Sp7g12410, Sp1g13010, Sp2g07520, Sp6g13500, Sp1g26320, Sp6g31450, Sp3g20990, Sp4g12840, Sp6g32650, Sp2g27330, Sp6g23110, Sp7g19760, Sp2g13800, Sp5g07240, Sp7g34350, Sp3g31970, Sp1g08350, Sp2g22460, Sp4g12570, Sp1g05940, Sp2g03730

U4/U6 small nuclear ribonucleoprotein particle (7):
Sp1g24240, Sp2g04490, Sp4g23770, Sp6g04910, Sp6g24250, Sp6g34770, Sp7g20510

U5 small nuclear ribonucleoprotein particle (6):
Sp1g05030, Sp4g25840, Sp5g03440, Sp5g35830, Sp6g03490, Sp6g34670

U4/U6 U5 small nuclear ribonucleoprotein particle (4):
Sp1g24240, Sp3g04650, Sp6g19090, Sp7g20480

MapMan bin: RNA processing > pre-mRNA splicing > U2-type-intron-specific major spliceosome
Identifier: 16.2.1
Parent bin: RNA processing > pre-mRNA splicing
Child terms with annotated genes: RNA processing > pre-mRNA splicing > U2-type-intron-specific major spliceosome > U1 small nuclear ribonucleoprotein particle (snRNP) (14); RNA processing > pre-mRNA splicing > U2-type-intron-specific major spliceosome > U2 small nuclear ribonucleoprotein particle (snRNP) (24); RNA processing > pre-mRNA splicing > U2-type-intron-specific major spliceosome > U4/U6 small nuclear ribonucleoprotein particle (snRNP) (7); RNA processing > pre-mRNA splicing > U2-type-intron-specific major spliceosome > U5 small nuclear ribonucleoprotein particle (snRNP) (6); RNA processing > pre-mRNA splicing > U2-type-intron-specific major spliceosome > U4/U6 U5 small nuclear ribonucleoprotein particle (snRNP) (4)
